L-leucine biosynthesis in Ferroglobus placidus DSM 10642

Class: Amino-acid biosynthesis. Proteins placed by automatic annotation (unreviewed entries).

Sub-pathway: L-leucine from 3-methyl-2-oxobutanoate
Step 2 of 4: 3-isopropylmalate dehydratase (EC 4.2.1.33). Genes: leuC (Ferp_0702, D3RWK9), leuD (Ferp_1493, D3RYT1), leuD (Ferp_2125, D3S0L5), leuC (Ferp_2485, D3S2A2)
  (2R,3S)-3-isopropylmalate = (2S)-2-isopropylmalate [RHEA:32287]
Step 4 of 4: branched-chain-amino-acid transaminase (EC 2.6.1.42). Genes: ilvE (Ferp_0064, D3S118)
  L-valine + 2-oxoglutarate = 3-methyl-2-oxobutanoate + L-glutamate [RHEA:24813]
  L-isoleucine + 2-oxoglutarate = (S)-3-methyl-2-oxopentanoate + L-glutamate [RHEA:24801]
  L-leucine + 2-oxoglutarate = 4-methyl-2-oxopentanoate + L-glutamate [RHEA:18321]
